Pathway: Folate biosynthesis - Citricoccus sp. SGAir0253
KEGG pathway cig00790
Organism: Citricoccus sp. SGAir0253 (Prokaryotes > Bacteria > Actinomycetota > Citricoccus)
Derived from the reference map by orthology, which does not show that the pathway is active here.
Class: Metabolism > Metabolism of cofactors and vitamins

[Reactions]
GTP => Formamidopyrimidine nucleoside triphosphate. GTP + H2O <=> Formamidopyrimidine nucleoside triphosphate (R00428, EC 3.5.4.16). Catalysed by GTP cyclohydrolase IA: folE (E7744_00295).
Formamidopyrimidine nucleoside triphosphate => 2,5-Diaminopyrimidine nucleoside triphosphate. Formamidopyrimidine nucleoside triphosphate + H2O <=> 2,5-Diaminopyrimidine nucleoside triphosphate + Formate (R05046, EC 3.5.4.16). Catalysed by GTP cyclohydrolase IA: folE.
2,5-Diaminopyrimidine nucleoside triphosphate <=> 2,5-Diamino-6-(5'-triphosphoryl-3',4'-trihydroxy-2'-oxopentyl)-amino-4-oxopyrimidine (R05048, EC 3.5.4.16). Catalysed by GTP cyclohydrolase IA: folE.
2,5-Diamino-6-(5'-triphosphoryl-3',4'-trihydroxy-2'-oxopentyl)-amino-4-oxopyrimidine => 7,8-Dihydroneopterin 3'-triphosphate. 7,8-Dihydroneopterin 3'-triphosphate + H2O <=> 2,5-Diamino-6-(5'-triphosphoryl-3',4'-trihydroxy-2'-oxopentyl)-amino-4-oxopyrimidine (R04639, EC 3.5.4.16). Catalysed by GTP cyclohydrolase IA: folE.
Chorismate => 4-Amino-4-deoxychorismate. Chorismate + L-Glutamine <=> 4-Amino-4-deoxychorismate + L-Glutamate (R01716, EC 2.6.1.85). Catalysed by para-aminobenzoate synthetase component II: E7744_00070.
